Organism: Onishia taeanensis. Proteins placed by automatic annotation (unreviewed entries).

Member: anhydro-N-acetylmuramic acid kinase (EC 2.7.1.170). Genes: anmK (SAMN05216571_1092, A0A1G7T4W5)
  1,6-anhydro-N-acetyl-beta-muramate + ATP + H2O = N-acetyl-D-muramate 6-phosphate + ADP + H(+) [RHEA:24952]
Member: UDP-N-acetylmuramate L-alanyl-gamma-D-glutamyl-meso-2,6-diaminoheptanedioate ligase (EC 6.3.2.45). Genes: mpl (SAMN05216571_11230, A0A1G7TXF0)
  UDP-N-acetyl-alpha-D-muramate + L-alanyl-gamma-D-glutamyl-meso-2,6-diaminopimelate + ATP = UDP-N-acetyl-alpha-D-muramoyl-L-alanyl-gamma-D-glutamyl-meso-2,6-diaminopimelate + ADP + phosphate + H(+) [RHEA:29563]
Other members. Genes: nagZ (SAMN05216571_11288, A0A1G7U0Z3)

Pathway: peptidoglycan recycling (cell wall biogenesis) in Onishia taeanensis.
